Flower development

Organism: Brassica napus
Source: Plant Reactome R-BNA-9609102; GO: flower development (GO:0009908)

Inferred computationally, by protein orthology, from the curated rice pathway; names of forms and residue numbers follow that pathway's proteins.

Part of: Reproductive structure development

Steps (the source gives no order):

Reaction 1: Translocation of FDML1:FDML2 heterodimer
Equation: FDML1:FDML2 heterodimer => FDML1:FDML2 heterodimer
Takes place in: cytosol
Where:
  FDML1:FDML2 heterodimer = complex of Homologues of FDML1, Ghost homologue of FDML2
  Homologues of FDML1 = any of GSBRNA2T00064917001, GSBRNA2T00055222001, GSBRNA2T00129158001, GSBRNA2T00125359001, GSBRNA2T00133256001, GSBRNA2T00035490001, LOC106433434, GSBRNA2T00121653001, GSBRNA2T00053268001, GSBRNA2T00000183001, GSBRNA2T00090530001, GSBRNA2T00090456001

Reaction 2: Translocation of Hd3a:14-3-3 protein heterotetramer
Equation: Hd3a:GF14C heterotetramer => Hd3a:GF14C heterotetramer
Takes place in: cytosol
Where:
  Hd3a:GF14C heterotetramer = complex of 2 Homologues of 14-3-3 (LOC_Os02g36974), 2 Ghost homologue of Hd3a
  Homologues of 14-3-3 (LOC_Os02g36974) = any of GSBRNA2T00153650001, LOC111197726, LOC106438938, LOC106453223, LOC106429451, LOC111202200, GSBRNA2T00019493001, GSBRNA2T00005150001, GSBRNA2T00013874001, LOC125609154

Reaction 3: Formation of MADS1:MADS58 heterodimer
Equation: Homologues of MADS3 + Homologues of MADS1 => MADS1:MADS3 heterodimer
Takes place in: nucleoplasm
Where:
  Homologues of MADS3 = any of SHP2, GSBRNA2T00071148001, AG1, GSBRNA2T00107731001, SHP1b, GSBRNA2T00155673001, LOC106444428, GSBRNA2T00097551001, GSBRNA2T00092647001, GSBRNA2T00110351001, GSBRNA2T00149118001, GSBRNA2T00001530001, GSBRNA2T00098954001
  Homologues of MADS1 = any of GSBRNA2T00074919001, GSBRNA2T00116722001, GSBRNA2T00006114001, GSBRNA2T00011645001, GSBRNA2T00006113001
  MADS1:MADS3 heterodimer = complex of Homologues of MADS1, Homologues of MADS3

Reaction 4: Formation of MADS1:MADS13 heterodimer
Equation: Homologues of MADS3 + Homologues of MADS1 => MADS1:MADS3 heterodimer
Takes place in: nucleoplasm

Reaction 5: Formation of MADS1:MADS3 heterodimer
Equation: Homologues of MADS3 + Homologues of MADS1 => MADS1:MADS3 heterodimer
Takes place in: nucleoplasm

Genes (40): AG1, GSBRNA2T00000183001, GSBRNA2T00001530001, GSBRNA2T00005150001, GSBRNA2T00006113001, GSBRNA2T00006114001, GSBRNA2T00011645001, GSBRNA2T00013874001, GSBRNA2T00019493001, GSBRNA2T00035490001, GSBRNA2T00053268001, GSBRNA2T00055222001, GSBRNA2T00064917001, GSBRNA2T00071148001, GSBRNA2T00074919001, GSBRNA2T00090456001, GSBRNA2T00090530001, GSBRNA2T00092647001, GSBRNA2T00097551001, GSBRNA2T00098954001, GSBRNA2T00107731001, GSBRNA2T00110351001, GSBRNA2T00116722001, GSBRNA2T00121653001, GSBRNA2T00125359001, GSBRNA2T00129158001, GSBRNA2T00133256001, GSBRNA2T00149118001, GSBRNA2T00153650001, GSBRNA2T00155673001, LOC106429451, LOC106433434, LOC106438938, LOC106444428, LOC106453223, LOC111197726, LOC111202200, LOC125609154, SHP1b, SHP2